Organism: Oryza sativa ssp. indica
Source: MapMan bin assignment (PLAZA 5.0)

Genes assigned to this bin (3):
- OsR498G1018290700.01
- OsR498G1120561300.01
- OsR498G1221667300.01

MapMan bin: Vesicle trafficking > endocytic trafficking > Retromer-mediated protein recycling > Retromer complex > component VPS26
Identifier: 22.4.2.1.3
Parent bin: Vesicle trafficking > endocytic trafficking > Retromer-mediated protein recycling > Retromer complex
